Organism: Pseudolabrys taiwanensis. Proteins placed by automatic annotation (unreviewed entries).

Member: 4-hydroxybenzoate polyprenyltransferase (EC 2.5.1.39). Genes: ubiA (DW352_23590, A0A346A242)
  all-trans-octaprenyl diphosphate + 4-hydroxybenzoate = 4-hydroxy-3-(all-trans-octaprenyl)benzoate + diphosphate [RHEA:27782]
Member: 2-methoxy-6-polyprenyl-1,4-benzoquinol methylase (EC 2.1.1.201); demethylmenaquinone methyltransferase (EC 2.1.1.163). Genes: ubiE (DW352_18760, A0A345ZZM9)
  a 2-methoxy-6-(all-trans-polyprenyl)benzene-1,4-diol + S-adenosyl-L-methionine = a 5-methoxy-2-methyl-3-(all-trans-polyprenyl)benzene-1,4-diol + S-adenosyl-L-homocysteine + H(+) [RHEA:28286]
  a 2-demethylmenaquinol + S-adenosyl-L-methionine = a menaquinol + S-adenosyl-L-homocysteine + H(+) [RHEA:42640]
Member: 3-demethylubiquinol 3-O-methyltransferase (EC 2.1.1.64); 2-polyprenyl-6-hydroxyphenol methylase (EC 2.1.1.222). Genes: ubiG (DW352_16890, A0A345ZYQ6)
  a 3-demethylubiquinol + S-adenosyl-L-methionine = a ubiquinol + S-adenosyl-L-homocysteine + H(+) [RHEA:44380]
  a 3-(all-trans-polyprenyl)benzene-1,2-diol + S-adenosyl-L-methionine = a 2-methoxy-6-(all-trans-polyprenyl)phenol + S-adenosyl-L-homocysteine + H(+) [RHEA:31411]
Other members. Genes: DW352_05455 (A0A345ZSW6), ubiB (DW352_18755, A0A345ZZM8), DW352_19240 (A0A345ZZW8)

Pathway: ubiquinone biosynthesis (cofactor biosynthesis) in Pseudolabrys taiwanensis.
